Organism: Acinetobacter schindleri NIPH 900. Proteins placed by automatic annotation (unreviewed entries).

Sub-pathway: 5-oxo-4,5-dihydro-2-furylacetate from catechol
Step 1 of 3: catechol 1,2-dioxygenase (EC 1.13.11.1). Genes: F965_02479 (N8XYG0)
  catechol + O2 = cis,cis-muconate + 2 H(+) [RHEA:23852]
Step 3 of 3: muconolactone Delta-isomerase (EC 5.3.3.4). Genes: F965_02478 (N8WK49)
  (S)-muconolactone = (4,5-dihydro-5-oxofuran-2-yl)-acetate [RHEA:12348]

Pathway: beta-ketoadipate pathway (aromatic compound metabolism) in Acinetobacter schindleri NIPH 900.
